Pyridoxal 5'-phosphate biosynthesis in Staphylococcus piscifermentans

Class: Cofactor biosynthesis. Proteins placed by automatic annotation (unreviewed entries).

Member: pyridoxal 5'-phosphate synthase (glutamine hydrolyzing) (EC 4.3.3.6). Genes: pdxS (SPI02_15530, A0A239UJE2)
  aldehydo-D-ribose 5-phosphate + D-glyceraldehyde 3-phosphate + L-glutamine = pyridoxal 5'-phosphate + L-glutamate + phosphate + 3 H2O + H(+) [RHEA:31507]
Member: pyridoxal 5'-phosphate synthase (glutamine hydrolyzing) (EC 4.3.3.6); glutaminase (EC 3.5.1.2). Genes: pdxT (SPI02_15540, A0A239UGQ1)
  aldehydo-D-ribose 5-phosphate + D-glyceraldehyde 3-phosphate + L-glutamine = pyridoxal 5'-phosphate + L-glutamate + phosphate + 3 H2O + H(+) [RHEA:31507]
  L-glutamine + H2O = L-glutamate + NH4(+) [RHEA:15889]
